5-phospho-alpha-D-ribose 1-diphosphate biosynthesis in Caballeronia concitans

Class: Metabolic intermediate biosynthesis. Proteins placed by automatic annotation (unreviewed entries).

Sub-pathway: 5-phospho-alpha-D-ribose 1-diphosphate from D-ribose 5-phosphate (route I)
Step 1 of 1: ribose-phosphate diphosphokinase (EC 2.7.6.1). Genes: prs (AWB72_00490, A0A658QR76)
  D-ribose 5-phosphate + ATP = 5-phospho-alpha-D-ribose 1-diphosphate + AMP + H(+) [RHEA:15609]

Sub-pathway: 5-phospho-alpha-D-ribose 1-diphosphate from D-ribose 5-phosphate (route II)
Step 3 of 3: ribose 1,5-bisphosphate phosphokinase (EC 2.7.4.23). Genes: phnN (AWB72_01584, A0A658QUG7)
  alpha-D-ribose 1,5-bisphosphate + ATP = 5-phospho-alpha-D-ribose 1-diphosphate + ADP [RHEA:20109]
